Nitrate reduction (assimilation) in Panacibacter ginsenosidivorans

Class: Nitrogen metabolism. Proteins placed by automatic annotation (unreviewed entries).

Other members. Genes: nirB (FRZ67_17015, A0A5B8VD03)
